SMARCAD1: predicted functional interactions
Reactome functional interaction network. Organism: Homo sapiens.

- SMARCAD1 has a predicted functional interaction (classifier score) with ACTL6A (0.88), ARID2 (0.90), BAZ1A (0.89), BEND3 (0.91), BLM (0.88), CHD4 (0.90), CHD5 (0.89), CSNK2A1 (0.89), CUL4B (0.88), DDX17 (0.92), DDX3X (0.92), HDAC1 (0.92), HDAC2 (0.92), HELLS (0.96), HNRNPK (0.88), HUWE1 (0.89), INO80 (0.89), MLH1 (0.88), MSH2 (0.93), MSH3 (0.94), MSH6 (0.93), MTA2 (0.88), MTA3 (0.88), PARP1 (0.88), PBRM1 (0.93), PCBP1 (0.88), PCNA (0.89), PTBP1 (0.88), RAD50 (0.90), RFC2 (0.92), RFC3 (0.88), RFC4 (0.92), RFC5 (0.93), RPA1 (0.95), RPA2 (0.88), RUVBL1 (0.92), RUVBL2 (0.88), SIN3A (0.92), SMARCA4 (0.93), SMARCA5 (0.96), SMARCB1 (0.89), SMARCC2 (0.93), SMARCD2 (0.89), SMC1A (0.88), SMC3 (0.89), SSRP1 (0.89), SUPT16H (0.89), TOPBP1 (0.90), TRIM28 (0.88), XRCC6 (0.88).